Gut microbiome atlas model msp_1833: Vitamin B6 metabolism
Organism: unclassified Ruminococcus (metagenomic species pangenome msp_1833)
4 reactions.
The model file names no subsystems; reactions are grouped by the subsystem or pathway that their identifiers have in BiGG, VMH, KEGG or MetaCyc, so a group may be only a fragment of its pathway.

1. ATP:pyridoxal 5'-phosphotransferase (rxn00124), EC 2.7.1.35
   ATP + Pyridoxal → ADP + Pyridoxal phosphate  (cytosol)

2. ATP:pyridoxal 5'-phosphotransferase (rxn01396), EC 2.7.1.35
   ATP + Pyridoxol → ADP + Pyridoxine phosphate  (cytosol)

3. ATP:pyridoxal 5'-phosphotransferase (rxn01807), EC 2.7.1.35
   ATP + PM → ADP + Pyridoxamine phosphate  (cytosol)

4. O-Phospho-4-hydroxy-L-threonine phospho-lyase (adding water) (rxn03446), EC 4.2.3.1
   H2O + 4-(Phosphonooxy)-threonine → Phosphate + H+ + 4-Hydroxy-L-threonine  (cytosol)